Thymidylate biosynthesis in Thermochromatium tepidum ATCC 43061

Genome GCF_009664085.1 (Gammaproteobacteria); 5 of 7 orthologous groups present.

- NrdD, Anaerobic ribonucleoside-triphosphate reductase (COG1328; EC 1.1.98.6): E6P07_RS06950 (WP_153974939.1, 683 aa)
- Dcd, dCTP deaminase (COG0717; EC 3.5.4.13): E6P07_RS08645 (WP_153975234.1, 188 aa)
- Dut, dUTP pyrophosphatase (dUTPase) (COG0756; EC 3.6.1.23): E6P07_RS10085 (WP_153975489.1, 152 aa)
- ThyA, Thymidylate synthase (COG0207; EC 2.1.1.45): E6P07_RS09160 (WP_153975322.1, 279 aa)
- Tmk, Thymidylate kinase (COG0125; EC 2.7.4.9): E6P07_RS09015 (WP_153975297.1, 214 aa)
Not found in this genome: Dut2 (COG4508), ThyX (COG1351)
